Gut microbiome atlas model msp_0656: Vitamin B6 metabolism
Organism: Succinatimonas sp. UBA2849 & sp. CAG:777 (metagenomic species pangenome msp_0656)
14 reactions.
The model file names no subsystems; reactions are grouped by the subsystem or pathway that their identifiers have in BiGG, VMH, KEGG or MetaCyc, so a group may be only a fragment of its pathway.

- H2O + O2 + PM → NH3 + H2O2 + Pyridoxal in the cytosol. Pyridoxamine:oxygen oxidoreductase (deaminating) (EC 1.4.3.5), no gene assigned.
- ATP + Pyridoxal → ADP + Pyridoxal phosphate in the cytosol. ATP:pyridoxal 5'-phosphotransferase (EC 2.7.1.35), no gene assigned.
- NADPH + H+ + Pyridoxal → NADP + Pyridoxol in the cytosol. Pyridoxine:NADP+ 4-oxidoreductase (EC 1.1.1.65), no gene assigned.
- O2 + Pyridoxol → H2O2 + Pyridoxal in the cytosol. Pyridoxine:oxygen oxidoreductase (deaminating) (EC 1.1.3.12, 1.4.3.5), no gene assigned.
- ATP + Pyridoxol → ADP + Pyridoxine phosphate in the cytosol. ATP:pyridoxal 5'-phosphotransferase (EC 2.7.1.35), no gene assigned.
- O2 + Pyridoxine phosphate → Pyridoxal phosphate + H2O2 in the cytosol. Pyridoxine 5-phosphate:oxygen oxidoreductase (deaminating) (EC 1.4.3.5), no gene assigned.
- ATP + PM → ADP + Pyridoxamine phosphate in the cytosol. ATP:pyridoxal 5'-phosphotransferase (EC 2.7.1.35), no gene assigned.
- H2O + O2 + Pyridoxamine phosphate → NH3 + Pyridoxal phosphate + H2O2 in the cytosol. Pyridoxamine-5'-phosphate:oxygen oxidoreductase (deaminating) (EC 1.4.3.5), no gene assigned.
- NAD + 4-Phosphoerythronate ⇌ NADH + H+ + 2-Oxo-3-hydroxy-4-phosphobutanoate in the cytosol. 4-phospho-D-erythronate:NAD+ 2-oxidoreductase (EC 1.1.1.290), no gene assigned.
- 2-Oxoglutarate + 4-(Phosphonooxy)-threonine ⇌ L-Glutamate + 2-Oxo-3-hydroxy-4-phosphobutanoate in the cytosol. O-Phospho-4-hydroxy-L-threonine:2-oxoglutarate aminotransferase (EC 2.6.1.52), no gene assigned.
- H2O + 4-(Phosphonooxy)-threonine → Phosphate + H+ + 4-Hydroxy-L-threonine in the cytosol. O-Phospho-4-hydroxy-L-threonine phospho-lyase (adding water) (EC 4.2.3.1), no gene assigned.
- NAD + 4-(Phosphonooxy)-threonine ⇌ NADH + H+ + 2-Amino-3-oxo-4-phosphonooxybutyrate in the cytosol. NAD-dependent threonine 4-phosphate dehydrogenase (EC 1.1.1.262), no gene assigned.
- H+ + 2-Amino-3-oxo-4-phosphonooxybutyrate → CO2 + 3-Amino-2-oxopropyl phosphate in the cytosol. rxn05116, no gene assigned.
- 1-deoxy-D-xylulose5-phosphate + 3-Amino-2-oxopropyl phosphate → 2 H2O + Phosphate + 2 H+ + Pyridoxine phosphate in the cytosol. pyridoxine 5'-phosphate synthase (EC 2.6.99.2), no gene assigned.